Organism: Sus scrofa

Inferred computationally, by protein orthology, from the curated human pathway; names of forms and residue numbers follow that pathway's proteins.

Steps (the source gives no order):

Reaction 1: ENGASE hydrolyses unfolded protein:(GlcNAc)2 (Man(9-5)
Equation: H2O + Ub-unfolded protein:(GlcNAc)2 (Man)9-5 → GlcNAc (Man)9-5 + unfolded protein:GlcNAc
Location: cytosol
Catalysed by: ENGASE, mannosyl-glycoprotein endo-beta-N-acetylglucosaminidase activity (EC 3.2.1.96)
Where:
  Ub-unfolded protein:(GlcNAc)2 (Man)9-5 = complex of ubiquitin, unfolded protein:(GlcNAc)2 (Man)9-5
  ubiquitin = any of RPS27A(1-76), UBA52(1-76), UBC(1-76)
  unfolded protein:(GlcNAc)2 (Man)9-5 = any of unfolded protein:(GlcNAc)2 (Man)9, unfolded protein:(GlcNAc)2 (Man)5, unfolded protein:(GlcNAc)2 (Man)8a, unfolded protein:(GlcNAc)2 (Man)8b, unfolded protein:(GlcNAc)2 (Man)8c
  unfolded protein:(GlcNAc)2 (Man)9 = complex of unfolded protein, (GlcNAc)2 (Man)9
  (GlcNAc)2 (Man)9 = N-{alpha-Man-(1->3)-[alpha-Man-(1->2)-alpha-Man-(1->6)]-alpha-Man-(1->6)-[alpha-Man-(1->6)-[alpha-Man-(1->2)-alpha-Man-(1->2)]-alpha-Man-(1->3)]-beta-Man-(1->4)-beta-GlcnAc-(1->4)-beta-GlcNAc}-L-Asn residue
  unfolded protein:(GlcNAc)2 (Man)5 = complex of unfolded protein, (GlcNAc)2 (Man)5
  (GlcNAc)2 (Man)5 = N-{alpha-Man-(1->3)-[alpha-Man-(1->3)-[alpha-Man-(1->6)]-alpha-Man-(1->6)]-beta-Man-(1->4)-beta-GlcNAc-(1->4)-beta-GlcNac}-L-Asn residue
  unfolded protein:(GlcNAc)2 (Man)8a = complex of unfolded protein, (GlcNAc)2 (Man)8a
  (GlcNAc)2 (Man)8a = N(4)-{alpha-D-Man-(1->2)-alpha-D-Man-(1->3)-[alpha-D-Man-(1->2)-alpha-D-Man-(1->3)-[alpha-D-Man-(1->2)-alpha-D-Man-(1->6)]-alpha-D-Man-(1->6)]-beta-D-Man-(1->4)-beta-D-GlcNAc-(1->4)-beta-D-GlcNAc}-Asn residue
  unfolded protein:(GlcNAc)2 (Man)8b = complex of unfolded protein, (GlcNAc)2 (Man)8b
  (GlcNAc)2 (Man)8b = N(4)-{alpha-D-Manp-(1->2)-alpha-D-Manp-(1->2)-alpha-D-Manp-(1->3)-[alpha-D-Manp-(1->3)-[alpha-D-Manp-(1->2)-alpha-D-Manp-(1->6)]-alpha-D-Manp-(1->6)]-beta-D-Manp-(1->4)-beta-D-GlcpNAc-(1->4)-beta-D-GlcpNAc}-Asn residue
  unfolded protein:(GlcNAc)2 (Man)8c = complex of (GlcNAc)2 (Man)8c, unfolded protein
  (GlcNAc)2 (Man)8c = N(4)-{alpha-D-Man-(1->2)-alpha-D-Man-(1->2)-alpha-D-Man-(1->3)-[alpha-D-Man-(1->6)-[alpha-D-Man-(1->2)-alpha-D-Man-(1->3)]-alpha-D-Man-(1->6)]-beta-D-Man-(1->4)-beta-D-GlcNAc-(1->4)-beta-D-GlcNAc}-Asn residue
  GlcNAc (Man)9-5 = any of GlcNAc (Man)5, GlcNAc (Man)8a, GlcNAc (Man)8b, GlcNAc (Man)8c, GlcNAc (Man)9
  GlcNAc (Man)5 = alpha-D-Man-(1->3)-[alpha-D-Man-(1->3)-[alpha-D-Man-(1->6)]-alpha-D-Man-(1->6)]-beta-D-Man-(1->4)-beta-D-GlcNAc
  GlcNAc (Man)8a = alpha-D-Man-(1->2)-alpha-D-Man-(1->3)-[alpha-D-Man-(1->2)-alpha-D-Man-(1->3)-[alpha-D-Man-(1->2)-alpha-D-Man-(1->6)]-alpha-D-Man-(1->6)]-beta-D-Man-(1->4)-beta-D-GlcNAc
  GlcNAc (Man)8b = alpha-D-Man-(1->2)-alpha-D-Man-(1->2)-alpha-D-Man-(1->3)-[alpha-D-Man-(1->3)-[alpha-D-Man-(1->2)-alpha-D-Man-(1->6)]-alpha-D-Man-(1->6)]-beta-D-Man-(1->4)-beta-D-GlcNAc
  GlcNAc (Man)8c = alpha-D-Man-(1->2)-alpha-D-Man-(1->2)-alpha-D-Man-(1->3)-[alpha-D-Man-(1->6)-[alpha-D-Man-(1->2)-alpha-D-Man-(1->3)]-alpha-D-Man-(1->6)]-beta-D-Man-(1->4)-beta-D-GlcNAc
  GlcNAc (Man)9 = alpha-D-Man-(1->2)-alpha-D-Man-(1->2)-alpha-D-Man-(1->3)-[alpha-D-Man-(1->2)-alpha-D-Man-(1->3)-[alpha-D-Man-(1->2)-alpha-D-Man-(1->6)]-alpha-D-Man-(1->6)]-beta-D-Man-(1->4)-beta-D-GlcNAc
Evidence (PubMed): 12114544
Follows, from another pathway: Ub-unfolded protein:(GlcNAc)2 (Man)9-5 translocates from ERQC to cytosol

Reaction 2: Deglycosylation complex hydrolyses N-glycans from unfolded glycoproteins
Equation: H2O + Ub-unfolded protein:(GlcNAc)2 (Man)9-5 → unfolded protein + (GlcNAc)2 (Man)9-5
Location: cytosol
Catalysed by: Deglycosylation complex [endoplasmic reticulum membrane], peptide-N4-(N-acetyl-beta-glucosaminyl)asparagine amidase activity (active unit: NGLY1) (EC 3.5.1.52)
Where:
  (GlcNAc)2 (Man)9-5 = any of (GlcNAc)2 (Man)5, (GlcNAc)2 (Man)8a, (GlcNAc)2 (Man)8b, (GlcNAc)2 (Man)8c, (GlcNAc)2 (Man)9
  Deglycosylation complex = complex of DERL1, AMFR, NGLY1, Ghost homologue of RAD23B, PSMC1, UBXN1, VCP hexamer
  VCP hexamer = complex of 6 VCP
Evidence (PubMed): 16168377, 15362974, 16055502, 26611529, 15215856, 15358861
Follows, from another pathway: Ub-unfolded protein:(GlcNAc)2 (Man)9-5 translocates from ERQC to cytosol

Genes (sub-pathways included) (13): AMFR, CALR, CANX, DERL1, ENGASE, NGLY1, PDIA3, PSMC1, RPS27A, UBA52, UBC, UBXN1, VCP

Pathway: N-glycan trimming in the ER and Calnexin/Calreticulin cycle
Reactome R-SSC-532668; GO: protein folding (GO:0006457)

Part of: Asparagine N-linked glycosylation
Contains the pathways:
- Calnexin/calreticulin cycle

Evidence (PubMed): 18303019